(S)-allantoin degradation in Anopheles sinensis

Class: Nitrogen metabolism. Proteins placed by automatic annotation (unreviewed entries).

Sub-pathway: allantoate from (S)-allantoin
Step 1 of 1: allantoinase (EC 3.5.2.5). Genes: ASIC006355 (A0A084VLM1)
  (S)-allantoin + H2O = allantoate + H(+) [RHEA:17029]
